Protein lipoylation via endogenous pathway in Advenella incenata

Class: Protein modification. Proteins placed by automatic annotation (unreviewed entries).

Sub-pathway: protein N(6)-(lipoyl)lysine from octanoyl-[acyl-carrier-protein]
Step 1 of 2: lipoyl(octanoyl) transferase (EC 2.3.1.181). Genes: lipB (EV681_0880, A0A4Q7VS73)
  octanoyl-[ACP] + L-lysyl-[protein] = N(6)-octanoyl-L-lysyl-[protein] + holo-[ACP] + H(+) [RHEA:17665]
Step 2 of 2: lipoyl synthase (EC 2.8.1.8). Genes: lipA (EV681_0881, A0A4Q7VRM9)
  [[Fe-S] cluster scaffold protein carrying a second [4Fe-4S](2+) cluster] + N(6)-octanoyl-L-lysyl-[protein] + 2 oxidized [2Fe-2S]-[ferredoxin] + 2 S-adenosyl-L-methionine + 4 H(+) = [[Fe-S] cluster scaffold protein] + N(6)-[(R)-dihydrolipoyl]-L-lysyl-[protein] + 4 Fe(3+) + 2 hydrogen sulfide + 2 5'-deoxyadenosine + 2 L-methionine + 2 reduced [2Fe-2S]-[ferredoxin] [RHEA:16585]
